MapMan bin: amino acid metabolism > synthesis > histidine > imidazoleglycerol-phosphate synthase (cyclase);amino acid metabolism > synthesis > histidine
Species: Chlamydomonas reinhardtii
Database: MapMan bin assignment (MapMan 3, JGI v5.5)
Parent bin: amino acid metabolism > synthesis > histidine > imidazoleglycerol-phosphate synthase (cyclase);amino acid metabolism > synthesis

Genes assigned to this bin (1):
- CHLRE_16g672385v5 (uncharacterized protein)
